Pathway: Lipopolysaccharide biosynthesis - Photobacterium profundum
KEGG pathway ppr00540
Organism: Photobacterium profundum (Prokaryotes > Bacteria > other Gammaproteobacteria > Photobacterium)
Projected from a reference pathway through KEGG orthologs, so not all of it need apply to this organism.
Class: Metabolism > Glycan biosynthesis and metabolism

Lipopolysaccharide (LPS) is the major component of the outer membrane of Gram-negative bacteria consisting of three domains: a hydrophobic anchor called lipid A, a non-repeating core oligosaccharide (OS) and a repetitive glycan polymer called O-antigen or O-polysaccharide (O-PS). The enzymes for the biosynthesis of lipid A are well conserved among Gram-negative bacterial species. The core OS connecting lipid A with O-antigen is divided into inner and outer parts. Five core types, K-12 and R1-R4, are identified in Escherichia coli, with the common inner part composed of Kdo (ketodeoxyoctulosonic acid) and Hep (heptose) residues and the outer part made of various sugar residues. O-antigen is the most variable part used for serotyping of pathogenic Escherichia coli, where about 170 types are known. All three domains are involved in toxicity, pathogenicity, antimicrobial resistance and other activities.

KDO2-lipid A biosynthesis, Raetz pathway, LpxL-LpxM type (module M00060, complete in this genome):
Step 1: UDP-N-acetyl-alpha-D-glucosamine => UDP-3-O-(3-hydroxytetradecanoyl)-N-acetylglucosamine. (3R)-3-Hydroxytetradecanoyl-[acyl-carrier protein] + UDP-N-acetyl-alpha-D-glucosamine <=> Acyl-carrier protein + UDP-3-O-(3-hydroxytetradecanoyl)-N-acetylglucosamine (R04567, EC 2.3.1.129). Catalysed by UDP-N-acetylglucosamine acyltransferase: LPXA (PBPRA2956).
Step 2: UDP-3-O-(3-hydroxytetradecanoyl)-N-acetylglucosamine => UDP-3-O-(3-hydroxytetradecanoyl)-D-glucosamine. UDP-3-O-(3-hydroxytetradecanoyl)-N-acetylglucosamine + H2O <=> UDP-3-O-(3-hydroxytetradecanoyl)-D-glucosamine + Acetate (R04587, EC 3.5.1.108). Catalysed by UDP-3-O-[3-hydroxymyristoyl] N-acetylglucosamine deacetylase: LPXC (PBPRA3210).
Step 3: UDP-3-O-(3-hydroxytetradecanoyl)-D-glucosamine => UDP-2,3-bis(3-hydroxytetradecanoyl)glucosamine. UDP-3-O-(3-hydroxytetradecanoyl)-D-glucosamine + (3R)-3-Hydroxytetradecanoyl-[acyl-carrier protein] <=> UDP-2,3-bis(3-hydroxytetradecanoyl)glucosamine + Acyl-carrier protein (R04550, EC 2.3.1.191). Catalysed by UDP-3-O-[3-hydroxymyristoyl] glucosamine N-acyltransferase: LPXD (PBPRA2958).
Step 4: UDP-2,3-bis(3-hydroxytetradecanoyl)glucosamine => Lipid X. UDP-2,3-bis(3-hydroxytetradecanoyl)glucosamine + H2O <=> UMP + Lipid X (R04549, EC 3.6.1.54). Catalysed by UDP-2,3-diacylglucosamine hydrolase: SF0455 (PBPRA1096).
Step 5: UDP-2,3-bis(3-hydroxytetradecanoyl)glucosamine + Lipid X => Lipid A disaccharide. UDP-2,3-bis(3-hydroxytetradecanoyl)glucosamine + Lipid X <=> UDP + Lipid A disaccharide (R04606, EC 2.4.1.182). Catalysed by lipid-A-disaccharide synthase: PBPRA2955.
Step 6: Lipid A disaccharide => 2,3,2'3'-Tetrakis(3-hydroxytetradecanoyl)-D-glucosaminyl-1,6-beta-D-glucosamine 1,4'-bisphosphate. ATP + Lipid A disaccharide <=> ADP + 2,3,2'3'-Tetrakis(3-hydroxytetradecanoyl)-D-glucosaminyl-1,6-beta-D-glucosamine 1,4'-bisphosphate (R04657, EC 2.7.1.130). Catalysed by tetraacyldisaccharide 4'-kinase: YCAH (PBPRA2384).
Step 7: 2,3,2'3'-Tetrakis(3-hydroxytetradecanoyl)-D-glucosaminyl-1,6-beta-D-glucosamine 1,4'-bisphosphate => 3-Deoxy-D-manno-octulosonyl-lipid IV(A). 2,3,2'3'-Tetrakis(3-hydroxytetradecanoyl)-D-glucosaminyl-1,6-beta-D-glucosamine 1,4'-bisphosphate + CMP-3-deoxy-D-manno-octulosonate <=> 3-Deoxy-D-manno-octulosonyl-lipid IV(A) + CMP (R04658, EC 2.4.99.12). Catalysed by 3-deoxy-D-manno-octulosonic-acid transferase: PP4928 (PBPRA0211).
Step 8: 3-Deoxy-D-manno-octulosonyl-lipid IV(A) => KDO2-lipid IVA. 3-Deoxy-D-manno-octulosonyl-lipid IV(A) + CMP-3-deoxy-D-manno-octulosonate <=> KDO2-lipid IVA + CMP (R05074, EC 2.4.99.13). Catalysed by 3-deoxy-D-manno-octulosonic-acid transferase: PP4928.
Step 9: KDO2-lipid IVA => Lauroyl-KDO2-lipid IV(A). Dodecanoyl-[acyl-carrier protein] + KDO2-lipid IVA <=> Lauroyl-KDO2-lipid IV(A) + Acyl-carrier protein (R05146, EC 2.3.1.241). Catalysed by Kdo2-lipid IVA lauroyltransferase/acyltransferase: T0457 (PBPRA2027), HTRB (PBPRB1986).
Step 10: Lauroyl-KDO2-lipid IV(A) => KDO2-lipid A. Tetradecanoyl-[acp] + Lauroyl-KDO2-lipid IV(A) <=> KDO2-lipid A + Acyl-carrier protein (R05075, EC 2.3.1.243). Catalysed by lauroyl-Kdo2-lipid IVA myristoyltransferase: ECS2565 (PBPRA0219).

Further reactions:
* 1-Dephospho-KDO2-lipid A => 1-PEtN-KDO2-lipid A. Phosphatidylethanolamine + 1-Dephospho-KDO2-lipid A <=> Diacylglycerol + 1-PEtN-KDO2-lipid A (R12202, EC 2.7.8.43). Catalysed by lipid A ethanolaminephosphotransferase: S3621 (PBPRB0245).
* 4'-Dephosphorylated 1-PEtN-KDO-lipid A => H. pylori KDO-lipid A. 4'-Dephosphorylated 1-PEtN-KDO-lipid A + H2O <=> H. pylori KDO-lipid A + (R)-3-(Tetradecanoyloxy)hexadecanoic acid (R12204, EC 3.1.1.-). Catalysed by lipid A 3-O-deacylase: VV2343 (PBPRB0878).
* 3-Deoxy-D-manno-octulosonyl-lipid IV(A) => 4-O-Phospho-alpha-Kdo-(2->6)-lipid IVA. 3-Deoxy-D-manno-octulosonyl-lipid IV(A) + ATP <=> 4-O-Phospho-alpha-Kdo-(2->6)-lipid IVA + ADP (R09767, EC 2.7.1.166). Catalysed by 3-deoxy-D-manno-octulosonic acid kinase: WAVC (PBPRA0210).
* (9Z)-Hexadec-9-enoyl-KDO2-lipid IV(A) => Palmitoleoyl-myristoyl-KDO2-lipid A. Tetradecanoyl-[acp] + (9Z)-Hexadec-9-enoyl-KDO2-lipid IV(A) <=> Palmitoleoyl-myristoyl-KDO2-lipid A + Acyl-carrier protein (R12197, EC 2.3.1.243). Catalysed by lauroyl-Kdo2-lipid IVA myristoyltransferase: ECS2565.
* KDO2-lipid A => KDO2-lipid A 1-(2-aminoethyl diphosphate). Phosphatidylethanolamine + KDO2-lipid A <=> Diacylglycerol + KDO2-lipid A 1-(2-aminoethyl diphosphate) (R11555, EC 2.7.8.43). Catalysed by lipid A ethanolaminephosphotransferase: S3621.
* KDO2-lipid A 1-(2-aminoethyl diphosphate) => KDO2-lipid A 1,4'-bis(2-aminoethyl diphosphate). Phosphatidylethanolamine + KDO2-lipid A 1-(2-aminoethyl diphosphate) <=> Diacylglycerol + KDO2-lipid A 1,4'-bis(2-aminoethyl diphosphate) (R11557, EC 2.7.8.43). Catalysed by lipid A ethanolaminephosphotransferase: S3621.
* KDO2-lipid A => 3'-O-Deacylated KDO2-lipid A. KDO2-lipid A + H2O <=> 3'-O-Deacylated KDO2-lipid A + (R)-3-(Tetradecanoyloxy)tetradecanoic acid (R12196, EC 3.1.1.-). Catalysed by lipid A 3-O-deacylase: VV2343.
* Octadecanoyl-[acyl-carrier protein] + H. pylori KDO2-lipid IVA <=> Stearoyl-KDO2-lipid IVA + Acyl-carrier protein (R12193, EC 2.3.1.-). Catalysed by Kdo2-lipid IVA lauroyltransferase/acyltransferase: T0457, HTRB.
* 3-Deoxy-D-manno-octulosonyl-lipid IV(A) + CMP-3-deoxy-D-manno-octulosonate <=> Di[3-deoxy-D-manno-octulosonyl]-lipid IV(A) + CMP (R06285, EC 2.4.99.13). Catalysed by 3-deoxy-D-manno-octulosonic-acid transferase: PP4928.

Compounds on the reference map, across all species:
UDP-N-acetyl-alpha-D-glucosamine; D-Ribulose 5-phosphate; Acyl-carrier protein; D-Arabinose 5-phosphate; 3-Deoxy-D-manno-octulosonate; Octadecanoyl-[acyl-carrier protein]; CMP-3-deoxy-D-manno-octulosonate; 3-Deoxy-D-manno-octulosonate 8-phosphate; UDP-2,3-bis(3-hydroxytetradecanoyl)glucosamine; UDP-3-O-(3-hydroxytetradecanoyl)-N-acetylglucosamine; Lipid X; 2,3,2'3'-Tetrakis(3-hydroxytetradecanoyl)-D-glucosaminyl-1,6-beta-D-glucosamine 1,4'-bisphosphate; Lipid A disaccharide; Dodecanoyl-[acyl-carrier protein]; Sedoheptulose 7-phosphate; Tetradecanoyl-[acp]; UDP-3-O-(3-hydroxytetradecanoyl)-D-glucosamine; 3-Deoxy-D-manno-octulosonyl-lipid IV(A); KDO2-lipid IVA; KDO2-lipid A; Lauroyl-KDO2-lipid IV(A); ADP-D-glycero-beta-D-manno-heptose; ADP-L-glycero-beta-D-manno-heptose; D-glycero-beta-D-manno-Heptose 7-phosphate; D-glycero-beta-D-manno-Heptose 1-phosphate; D-glycero-beta-D-manno-Heptose 1,7-bisphosphate; 4-O-Phospho-alpha-Kdo-(2->6)-lipid IVA; D-glycero-alpha-D-manno-Heptose 7-phosphate; D-glycero-alpha-D-manno-Heptose 1,7-bisphosphate; D-glycero-alpha-D-manno-Heptose 1-phosphate; GDP-D-glycero-alpha-D-manno-heptose; Lipid IIA; alpha-Kdo-(2->4)-alpha-Kdo-(2->6)-[4-P-L-Ara4N]-lipid A; (9Z)-Hexadec-9-enoyl-KDO2-lipid IV(A); KDO2-lipid A 1-diphosphate; PEtN-KDO2-lipid A; KDO2-lipid A 1-(2-aminoethyl diphosphate); KDO2-lipid A 1,4'-bis(2-aminoethyl diphosphate); Lipid IVB; Deacyl-lipid IVB; Deacyl-lipid IVA; H. pylori KDO2-lipid A; Palmitoleoyl-myristoyl-KDO2-lipid A; 3'-O-Deacylated KDO2-lipid A; C16-KDO2-lipid A; 1-Dephospho-KDO2-lipid A; 1-PEtN-KDO2-lipid A; 1-PEtN-KDO-lipid A; 4'-Dephosphorylated 1-PEtN-KDO-lipid A; H. pylori KDO-lipid A; Stearoyl-KDO2-lipid IVA; Lipid IIB; (S)-2-Hydroxymyristate-modified lipid A; H. pylori KDO2-lipid IVA

Modules complete in this genome:
* KDO2-lipid A biosynthesis, Raetz pathway, LpxL-LpxM type (M00060)

Related pathways:
* Pentose phosphate pathway; Amino sugar and nucleotide sugar metabolism
